Organism: Eragrostis curvula
Source: MapMan bin assignment (PLAZA 5.0)

Component Tic20-I/IV (3):
EJB05_11743, EJB05_20787, EJB05_20815

MapMan bin: Protein translocation > chloroplast > inner envelope TIC translocation system > TIC-20 complex
Identifier: 23.1.3.1
Parent bin: Protein translocation > chloroplast > inner envelope TIC translocation system
Child terms with annotated genes: Protein translocation > chloroplast > inner envelope TIC translocation system > TIC-20 complex > component Tic20-I/IV (3)
